A KEGG organism pathway
Organism: Roseicyclus elongatus (Prokaryotes > Bacteria > Alphaproteobacteria > Roseicyclus)
Projected from a reference pathway through KEGG orthologs, so not all of it need apply to this organism.

[Reactions]
Hydrogen selenide => Selenophosphoric acid. ATP + Hydrogen selenide + H2O <=> AMP + Selenophosphoric acid + Orthophosphate (R03595, EC 2.7.9.3). Catalysed by selenide, water dikinase: roselon_01778.
Selenate => Adenylyl selenate. ATP + Selenate <=> Diphosphate + Adenylyl selenate (R04929, EC 2.7.7.4). Catalysed by sulfate adenylyltransferase: roselon_01984.
L-Selenocystathionine => Selenohomocysteine. L-Selenocystathionine + H2O <=> Selenohomocysteine + Ammonia + Pyruvate (R04941, EC 4.4.1.13). Catalysed by cysteine-S-conjugate beta-lyase: roselon_01448.
Selenohomocysteine => L-Selenomethionine. Selenohomocysteine + 5-Methyltetrahydropteroyltri-L-glutamate <=> L-Selenomethionine + Tetrahydropteroyltri-L-glutamate (R09365, EC 2.1.1.13, 2.1.1.14). Catalysed by 5-methyltetrahydrofolate--homocysteine methyltransferase: roselon_02574, roselon_02174, roselon_03049; 5-methyltetrahydropteroyltriglutamate--homocysteine methyltransferase: roselon_03578.
L-Selenomethionine => Selenomethionyl-tRNA(Met). ATP + L-Selenomethionine + tRNA(Met) <=> AMP + Diphosphate + Selenomethionyl-tRNA(Met) (R04773, EC 6.1.1.10). Catalysed by methionyl-tRNA synthetase: roselon_00054.
Selenite => Hydrogen selenide. Hydrogen selenide + 3 NADP+ + 3 H2O <=> Selenite + 3 NADPH + 5 H+ (R03596, EC 1.8.1.9). Catalysed by thioredoxin reductase (NADPH): roselon_01986.
Methylselenic acid => Methaneselenol. 2 NADPH + 2 H+ + Methylselenic acid <=> 2 NADP+ + 2 H2O + Methaneselenol (R09372, EC 1.8.1.9). Catalysed by thioredoxin reductase (NADPH): roselon_01986.

The pathway described above: Selenocompound metabolism - Roseicyclus elongatus
KEGG pathway red00450
Class: Metabolism > Metabolism of other amino acids
